# Protein translocation > nucleus > nucleocytoplasmic transport > nuclear pore complex (NPC) > central subcomplex > nucleoporin (NUP62)

Organism: Aegilops tauschii
Source: MapMan bin assignment (PLAZA 5.0)

Genes assigned to this bin (1):
- AET3Gv20827200

Identifier: 23.5.1.1.6.2
Parent bin: Protein translocation > nucleus > nucleocytoplasmic transport > nuclear pore complex (NPC) > central subcomplex
